Organism: Desulfohalobium retbaense DSM 5692. Proteins placed by automatic annotation (unreviewed entries).

Sub-pathway: ADP-L-glycero-beta-D-manno-heptose from D-glycero-beta-D-manno-heptose 7-phosphate
Step 4 of 4: ADP-glyceromanno-heptose 6-epimerase (EC 5.1.3.20). Genes: hldD (Dret_1086, C8X251)
  ADP-D-glycero-beta-D-manno-heptose = ADP-L-glycero-beta-D-manno-heptose [RHEA:17577]

Pathway: ADP-L-glycero-beta-D-manno-heptose biosynthesis (nucleotide-sugar biosynthesis) in Desulfohalobium retbaense DSM 5692.
